MapMan bin: Chromatin organisation > post-translational histone modification > PRC1 bifunctional histone ubiquitination and methylation reader complex
Species: Capsicum annuum
Database: MapMan bin assignment (PLAZA 5.0)
Identifier: 12.3.6
Parent bin: Chromatin organisation > post-translational histone modification
Child terms with annotated genes: Chromatin organisation > post-translational histone modification > PRC1 bifunctional histone ubiquitination and methylation reader complex > core components (2); Chromatin organisation > post-translational histone modification > PRC1 bifunctional histone ubiquitination and methylation reader complex > associated factors (23)

Chromatin organisation > post-translational histone modification > PRC1 bifunctional histone ubiquitination and methylation reader complex > core components (2):
- CAN.G626.19
- CAN.G309.87

Chromatin organisation > post-translational histone modification > PRC1 bifunctional histone ubiquitination and methylation reader complex > associated factors (23):
- CAN.G1379.13
- CAN.G936.3
- CAN.G488.7
- CAN.G1544.15
- CAN.G1110.44
- CAN.G487.6
- CAN.G664.9
- CAN.G5.7
- CAN.G124.19
- CAN.G874.77
- CAN.G93.25
- CAN.G354.62
- CAN.G862.23
- CAN.G157.4
- CAN.G1379.12
- CAN.G208.87
- CAN.G3503.1
- CAN.G825.19
- CAN.G1014.47
- CAN.G148.13
- CAN.G1055.4
- CAN.G1181.21
- CAN.G1004.4
